Cobalamine/B12 biosynthesis in Haloglomus halophilum ZY41

Genome GCF_024298885.1 (Euryarchaeota); 20 of 24 orthologous groups present.

- CysG, Uroporphyrinogen-III C-methyltransferase (COG0007; EC 2.1.1.107): NL114_RS06150 (WP_254823914.1, 267 aa)
  uroporphyrinogen III + 2 S-adenosyl-L-methionine = precorrin-2 + 2 S-adenosyl-L-homocysteine + H(+)
- CobF, Precorrin-2 methylase (COG2243; EC 2.1.1.130): NL114_RS17805 (WP_254822260.1, 260 aa)
  precorrin-2 + S-adenosyl-L-methionine = precorrin-3A + S-adenosyl-L-homocysteine + H(+)
- CobJ, Precorrin-3B methylase (COG1010; EC 2.1.1.131): NL114_RS17820 (WP_254822263.1, 305 aa), NL114_RS17825 (WP_254822264.1, 329 aa)
  precorrin-3B + S-adenosyl-L-methionine = precorrin-4 + S-adenosyl-L-homocysteine + 3 H(+)
- CobM, Precorrin-4 methylase (COG2875; EC 2.1.1.133;EC 2.1.1.271): NL114_RS17810 (WP_254822261.1, 307 aa)
  precorrin-4 + S-adenosyl-L-methionine = precorrin-5 + S-adenosyl-L-homocysteine; Co-precorrin-4 + S-adenosyl-L-methionine = Co-precorrin-5A + S-adenosyl-L-homocysteine + H(+)
- CobL, Precorrin-6B methylase 1 (COG2241; EC 2.1.1.132): NL114_RS17880 (WP_286671086.1, 263 aa)
  precorrin-6B + 2 S-adenosyl-L-methionine = precorrin-8X + 2 S-adenosyl-L-homocysteine + CO2 + 3 H(+)
- CobL, Precorrin-6B methylase 2 (COG2242; EC 2.1.1.132): NL114_RS17800 (WP_254822259.1, 205 aa)
  precorrin-6B + 2 S-adenosyl-L-methionine = precorrin-8X + 2 S-adenosyl-L-homocysteine + CO2 + 3 H(+)
- CobH, Precorrin-8X methylmutase CbiC/CobH (COG2082; EC 5.4.99.61): NL114_RS17875 (WP_254822274.1, 243 aa)
  precorrin-8X + 3 H(+) = hydrogenobyrinate
- CobB, Cobyrinic acid a,c-diamide synthase (COG1797; EC 6.3.5.9;EC6.3.5.11): NL114_RS11660 (WP_254821092.1, 435 aa)
  hydrogenobyrinate + 2 L-glutamine + 2 ATP + 2 H2O = hydrogenobyrinate a,c-diamide + 2 L-glutamate + 2 ADP + 2 phosphate + 2 H(+); cob(II)yrinate + 2 L-glutamine + 2 ATP + 2 H2O = cob(II)yrinate a,c diamide + 2 L-glutamate + 2 ADP + 2 phosphate + 2 H(+)
- CobN, Cobalamin biosynthesis protein CobN, Mg-chelatase (COG1429; EC 6.6.1.2): NL114_RS17870 (WP_254822273.1, 1306 aa)
  hydrogenobyrinate a,c-diamide + Co(2+) + ATP + H2O = cob(II)yrinate a,c diamide + ADP + phosphate + 5 H(+)
- CobT2, Cobalamin biosynthesis cobaltochelatase CobT subunit (COG4547; EC 6.6.1.2): NL114_RS03990 (WP_254823505.1, 1026 aa)
  hydrogenobyrinate a,c-diamide + Co(2+) + ATP + H2O = cob(II)yrinate a,c diamide + ADP + phosphate + 5 H(+)
- BtuR, ATP:corrinoid adenosyltransferase (COG2109; EC 2.5.1.17): NL114_RS08395 (WP_254824339.1, 229 aa)
  (1) 2 cob(II)alamin + reduced [electron-transfer flavoprotein] + 2 ATP = 2 adenosylcob(III)alamin + 2 triphosphate + oxidized [electron-transfer flavoprotein] + 3 H(+). (2) 2 cob(II)yrinate a,c diamide + reduced [electron-transfer flavoprotein] + 2 ATP = 2 adenosylcob(III)yrinate a,c-diamide + 2 triphosphate + oxidized [electron-transfer flavoprotein] + 3 H(+)
- PduO, Cob(II)alamin adenosyltransferase (COG2096; EC 2.5.1.17): NL114_RS14480 (WP_254821629.1, 178 aa)
  (1) 2 cob(II)alamin + reduced [electron-transfer flavoprotein] + 2 ATP = 2 adenosylcob(III)alamin + 2 triphosphate + oxidized [electron-transfer flavoprotein] + 3 H(+). (2) 2 cob(II)yrinate a,c diamide + reduced [electron-transfer flavoprotein] + 2 ATP = 2 adenosylcob(III)yrinate a,c-diamide + 2 triphosphate + oxidized [electron-transfer flavoprotein] + 3 H(+)
- CobQ, Cobyric acid synthase (COG1492; EC 6.3.5.10): NL114_RS11665 (WP_254821093.1, 564 aa)
  adenosylcob(III)yrinate a,c-diamide + 4 L-glutamine + 4 ATP + 4 H2O = adenosylcob(III)yrate + 4 L-glutamate + 4 ADP + 4 phosphate + 4 H(+)
- CbiB, Cobalamin biosynthesis protein CobD/CbiB (COG1270; EC 6.3.1.10): NL114_RS03520 (WP_254823417.1, 316 aa)
  (1) (R)-1-aminopropan-2-yl phosphate + adenosylcob(III)yrate + ATP = adenosylcob(III)inamide phosphate + ADP + phosphate + H(+). (2) (R)-1-aminopropan-2-ol + adenosylcob(III)yrate + ATP = adenosylcob(III)inamide + ADP + phosphate + H(+)
- CobY, GTP:adenosylcobinamide-phosphate guanylyltransferase (COG2266; EC 2.7.7.62): NL114_RS03510 (WP_254824671.1, 227 aa)
  adenosylcob(III)inamide phosphate + GTP + H(+) = adenosylcob(III)inamide-GDP + diphosphate
- CobS, Cobalamin synthase CobS (adenosylcobinamide-GDP ribazoletransferase) (COG0368; EC 2.7.8.26): NL114_RS03515 (WP_254823416.1, 273 aa)
  (1) alpha-ribazole + adenosylcob(III)inamide-GDP = adenosylcob(III)alamin + GMP + H(+). (2) alpha-ribazole 5'-phosphate + adenosylcob(III)inamide-GDP = adenosylcob(III)alamin 5'-phosphate + GMP + H(+)
- SirB, Sirohydrochlorin ferrochelatase (COG2138; EC 4.99.1.3): NL114_RS17840 (WP_254822267.1, 418 aa), NL114_RS17885 (WP_254822275.1, 266 aa), NL114_RS18290 (WP_254822352.1, 300 aa)
  (1) Co-sirohydrochlorin + 2 H(+) = sirohydrochlorin + Co(2+). (2) Co-precorrin-2 + 3 H(+) = precorrin-2 + Co(2+)
- CbiG, Cobalt-precorrin 5A hydrolase (COG2073; EC 3.7.1.12): NL114_RS17815 (WP_254822262.1, 331 aa)
  Co-precorrin-5A + H2O = Co-precorrin-5B + acetaldehyde + H(+)
- CobT, NaMN:DMB phosphoribosyltransferase (COG2038; EC 2.4.2.21): NL114_RS11655 (WP_254821091.1, 343 aa)
  5,6-dimethylbenzimidazole + nicotinate beta-D-ribonucleotide = alpha-ribazole 5'-phosphate + nicotinate + H(+)
- CbiZ, Adenosylcobinamide hydrolase (COG1865; EC 3.5.1.90): NL114_RS03500 (WP_254823414.1, 253 aa)
  adenosylcob(III)inamide + H2O = (R)-1-aminopropan-2-ol + adenosylcob(III)yrate
Not found in this genome: CobK (COG2099), CobU (COG2087), CbiK (COG4822), CbiD (COG1903)
